Organism: Desulfosarcina ovata subsp. ovata. Proteins placed by automatic annotation (unreviewed entries).

Sub-pathway: D-glyceraldehyde 3-phosphate and glycerone phosphate from D-glucose
Step 2 of 4: glucose-6-phosphate isomerase (EC 5.3.1.9). Genes: pgi (DSCOOX_05470, A0A5K8A4I9)
  alpha-D-glucose 6-phosphate = beta-D-fructose 6-phosphate [RHEA:11816]
Step 3 of 4: diphosphate--fructose-6-phosphate 1-phosphotransferase (EC 2.7.1.90). Genes: DSCOOX_04210 (A0A5K8A440)
  beta-D-fructose 6-phosphate + diphosphate = beta-D-fructose 1,6-bisphosphate + phosphate + H(+) [RHEA:13613]
Step 3 of 4: 6-phosphofructokinase (EC 2.7.1.11); diphosphate--fructose-6-phosphate 1-phosphotransferase (EC 2.7.1.90). Genes: pfkA (DSCOOX_10030, A0A5K8A5E6)
  beta-D-fructose 6-phosphate + ATP = beta-D-fructose 1,6-bisphosphate + ADP + H(+) [RHEA:16109]
  beta-D-fructose 6-phosphate + diphosphate = beta-D-fructose 1,6-bisphosphate + phosphate + H(+) [RHEA:13613]
Step 4 of 4: fructose-bisphosphate aldolase (EC 4.1.2.13). Genes: fbaA_1 (DSCOOX_36330, A0A5K8ACK6)
  beta-D-fructose 1,6-bisphosphate = D-glyceraldehyde 3-phosphate + dihydroxyacetone phosphate [RHEA:14729]

Sub-pathway: D-glyceraldehyde 3-phosphate from glycerone phosphate
Step 1 of 1: triose-phosphate isomerase (EC 5.3.1.1). Genes: tpi (DSCOOX_01100, A0A5K8A3R0)
  D-glyceraldehyde 3-phosphate = dihydroxyacetone phosphate [RHEA:18585]

Sub-pathway: pyruvate from D-glyceraldehyde 3-phosphate
Step 2 of 5: phosphoglycerate kinase (EC 2.7.2.3). Genes: pgk (DSCOOX_16370, A0A5K8A7G2)
  (2R)-3-phosphoglycerate + ATP = (2R)-3-phospho-glyceroyl phosphate + ADP [RHEA:14801]
Step 3 of 5: phosphoglycerate mutase (2,3-diphosphoglycerate-dependent) (EC 5.4.2.11); phosphoglycerate mutase (2,3-diphosphoglycerate-independent) (EC 5.4.2.12). Genes: gpmI (DSCOOX_42740, A0A5K8AGW5)
  (2R)-2-phosphoglycerate = (2R)-3-phosphoglycerate [RHEA:15901]
Step 4 of 5: phosphopyruvate hydratase (EC 4.2.1.11). Genes: eno (DSCOOX_48430, A0A5K8AG44)
  (2R)-2-phosphoglycerate = phosphoenolpyruvate + H2O [RHEA:10164]
Step 5 of 5: pyruvate kinase (EC 2.7.1.40). Genes: pyk (DSCOOX_32680, A0A5K8ACA0)
  pyruvate + ATP = phosphoenolpyruvate + ADP + H(+) [RHEA:18157]

Not placed at a step:
Other members. Genes: fnlB (DSCOOX_08250, A0A5K8A574)

Pathway: glycolysis (carbohydrate degradation) in Desulfosarcina ovata subsp. ovata.
